One subsystem of 9544 (GEMsforTrophicLevels), a genome-scale metabolic model of Macaca mulatta: 85 reactions and 102 genes.

- NADP+ + retinol -> H+ + NADPH + retinal in the endoplasmic reticulum. NADP-Retinol Dehydrogenase (EC 1.1.1.300), encoded by RDH10 or DHRS3 or RDH8 or DHRS9 or RDH11 or RDH12.
- H2O + NAD+ + retinal -> 2 H+ + NADH + retinoate in the endoplasmic reticulum. Retinal:NAD+ Oxidoreductase (EC 1.2.1.36), encoded by ALDH1A1 or ALDH1A2.
- H+ + NADPH + O2 + retinoate -> 18-hydroxy-all-trans-retinoate + H2O + NADP+ in the endoplasmic reticulum. HMR_6658 (EC 1.14.14.1), encoded by CYP19A1 or CYP2D6 or LOC678688 or CYP2S1 or CYP1B1 or CYP2C19 or CYP2J2 or LOC678691 or ENSMMUG00000018330 or CYP2B6 or CYP4X1 or CYP4B1 or CYP1A2 or CYP1A1 or CYP3A43 or ENSMMUG00000022730 or LOC719317 or CYP4F11 or ENSMMUG00000043026 or ENSMMUG00000045340 or CYP2E1 or ENSMMUG00000055298 or CYP2U1 or ENSMMUG00000062035. PMID 12091498, 10823918.
- 9-cis-retinoate <-> retinoate in the endoplasmic reticulum. HMR_6660, no gene assigned. PMID 9647871.
- 13-cis-retinoate <-> retinoate in the endoplasmic reticulum. HMR_6662, no gene assigned. PMID 9647871.
- 13-cis-retinal + H2O + NAD+ <-> 2 H+ + NADH + retinoate in the endoplasmic reticulum. HMR_6674 (EC 1.2.1.36), encoded by ALDH1A1 or ALDH1A2. PMID 10559215.
- H+ + NADPH + O2 + retinoate -> 4-hydroxy-all-trans-retinoate + H2O + NADP+ in the endoplasmic reticulum. HMR_6701 (EC 1.14.-.-), encoded by CYP26A1.
- 4-hydroxy-all-trans-retinoate + H+ + NADPH + O2 -> 4-oxo-all-trans-retinoate + 2 H2O + NADP+ in the endoplasmic reticulum. HMR_6703 (EC 1.14.-.-), encoded by CYP26B1.
- 4-hydroxy-all-trans-retinoate + UDP-glucuronate -> H+ + rac-4-hydroxy-4-O-(beta-D-glucuronide)-all-trans-retinoate + UDP in the endoplasmic reticulum. HMR_6705 (EC 2.4.1.17), encoded by UGT2B4 or LOC720405 or ENSMMUG00000012355 or LOC709234 or UGT1A1 or UGT2A3 or ENSMMUG00000055113.
- retinoate + UDP-glucuronate -> retinoyl-glucuronide + UDP in the endoplasmic reticulum. HMR_8713 (EC 2.4.1.17), encoded by UGT1A1.
- H+ + NADPH + O2 + retinal -> 4-OH-retinal + H2O + NADP+ in the endoplasmic reticulum. HMR_6649 (EC 1.14.14.1), encoded by CYP1A2. PMID 9647871.
- retinal -> 9-cis-retinal in the endoplasmic reticulum. HMR_6650, encoded by RBP2. PMID 9647871.
- 9-cis-retinal + H2O + NAD+ <-> 9-cis-retinoate + 2 H+ + NADH in the endoplasmic reticulum. HMR_6652 (EC 1.2.1.36), encoded by ALDH1A1 or ALDH1A2. PMID 11007799, 11279029, 10559215.
- 9-cis-retinoate + NADPH + O2 -> 4-oxo-9-cis-retinoate + H+ + H2O + NADP+ in the endoplasmic reticulum. HMR_6665 (EC 1.14.-.-), encoded by CYP26B1. PMID 12091498, 10823918.
- 4-oxo-9-cis-retinoate + UDP-glucuronate -> 4-oxo-9-cis-retinoyl-beta-glucuronide + UDP in the endoplasmic reticulum. HMR_6669 (EC 2.4.1.17), encoded by UGT2B4 or LOC720405 or ENSMMUG00000012355 or LOC709234 or UGT1A1 or UGT2A3 or ENSMMUG00000055113. PMID 8295481.
- 9-cis-retinoate + UDP-glucuronate -> 9-cis-retinoyl-beta-D-glucuronide + UDP in the endoplasmic reticulum. HMR_6667 (EC 2.4.1.17), encoded by UGT2B4 or LOC720405 or ENSMMUG00000012355 or LOC709234 or UGT1A1 or UGT2A3 or ENSMMUG00000055113. PMID 8295481.
- 9-cis-retinal + H+ + NADPH + O2 -> 4-OH-9-cis-retinal + H2O + NADP+ in the endoplasmic reticulum. HMR_6654 (EC 1.14.14.1), encoded by CYP1A2. PMID 9647871.
- 4-OH-9-cis-retinal + H+ + NADPH + O2 -> 4-oxo-9-cis-retinal + 2 H2O + NADP+ in the endoplasmic reticulum. HMR_6656 (EC 1.14.14.1), encoded by CYP1A2.
- 13-cis-retinal <-> retinal in the endoplasmic reticulum. HMR_6673, no gene assigned. PMID 9647871.
- NAD+ + retinol -> H+ + NADH + retinal in the endoplasmic reticulum. Alcohol Dehydrogenase (EC 1.1.1.1, 1.1.1.105), encoded by ADHFE1 or ADH5 or ADH4 or RDH5 or SDR16C5 or ADH6 or ENSMMUG00000018738 or ADH1A1 or HSD17B6.
- H+ + NADPH + O2 + retinol -> 4-hydroxyvitamin A1 + H2O + NADP+ in the endoplasmic reticulum. HMR_6642 (EC 1.14.-.-), encoded by CYP26B1. PMID 9581846.
- 9-cis-retinal + H+ + NADH <-> 9-cis-retinol + NAD+ in the cytosol. HMR_6644 (EC 1.1.1.105), encoded by LOC713738 or DHRS4L1 or DHRS4 or RBP3 or RDH5 or RLBP1 or SDR16C5 or HSD17B6 or RDH16.
- 9-cis-retinal + H+ + NADPH + O2 -> 4-OH-9-cis-retinal + H2O + NADP+ in the cytosol. HMR_6653 (EC 1.14.14.1), encoded by CYP1A2. PMID 9647871.
- 4-OH-9-cis-retinal + H+ + NADPH + O2 -> 4-oxo-9-cis-retinal + 2 H2O + NADP+ in the cytosol. HMR_6655 (EC 1.14.14.1), encoded by CYP1A2.
- 9,13-cis-retinoate <-> 9-cis-retinoate in the cytosol. HMR_6663 (EC 5.-.-.-), no gene assigned. PMID 9380738.
- 9-cis-retinoate <-> retinoate in the cytosol. HMR_6659, no gene assigned. PMID 9647871.
- H+ + NADPH + O2 + retinoate -> 18-hydroxy-all-trans-retinoate + H2O + NADP+ in the cytosol. HMR_6657 (EC 1.14.14.1), encoded by CYP19A1 or CYP2D6 or LOC678688 or CYP2S1 or CYP1B1 or CYP2C19 or CYP2J2 or LOC678691 or ENSMMUG00000018330 or CYP2B6 or CYP4X1 or CYP4B1 or CYP1A2 or CYP1A1 or CYP3A43 or ENSMMUG00000022730 or LOC719317 or CYP4F11 or ENSMMUG00000043026 or ENSMMUG00000045340 or CYP2E1 or ENSMMUG00000055298 or CYP2U1 or ENSMMUG00000062035. PMID 12091498, 10823918.
- H+ + NADPH + O2 + retinoate -> 4-hydroxy-all-trans-retinoate + H2O + NADP+ in the cytosol. HMR_6700 (EC 1.14.-.-), encoded by CYP26A1.
- 4-hydroxy-all-trans-retinoate + H+ + NADPH + O2 -> 4-oxo-all-trans-retinoate + 2 H2O + NADP+ in the cytosol. HMR_6702 (EC 1.14.-.-), encoded by CYP26B1.
- 4-hydroxy-all-trans-retinoate + UDP-glucuronate -> H+ + rac-4-hydroxy-4-O-(beta-D-glucuronide)-all-trans-retinoate + UDP in the cytosol. HMR_6704 (EC 2.4.1.17), encoded by UGT2B4 or LOC720405 or ENSMMUG00000012355 or LOC709234 or UGT1A1 or UGT2A3 or ENSMMUG00000055113.
- 2 H+ + NADPH + retinoate <-> H2O + NADP+ + retinal in the cytosol. HMR_8698, no gene assigned.
- H2O + NAD+ + retinal -> 2 H+ + NADH + retinoate in the cytosol. HMR_6646 (EC 1.2.1.36), encoded by ALDH1A1 or ALDH1A2.
- H+ + NADPH + O2 + retinoate -> 4-hydroxyretinoic acid + H2O + NADP+ in the cytosol. HMR_8700, encoded by CYP2C19 or CYP2J2 or ENSMMUG00000018330 or ENSMMUG00000045340.
- O2 + 2 retinoate -> 2 4-oxo-13-cis-retinoate in the cytosol. HMR_8703, no gene assigned.
- 13-cis-oxo-retinoate <-> 4-oxo-13-cis-retinoate in the cytosol. HMR_8704, no gene assigned.
- ATP + CoA + retinoate -> AMP + PPi + retinoyl-CoA in the cytosol. HMR_8712, no gene assigned.
- H+ + NADPH + O2 + retinal -> 4-OH-retinal + H2O + NADP+ in the cytosol. HMR_6648 (EC 1.14.14.1), encoded by CYP1A2. PMID 9647871.
- retinal -> 11-cis-retinal in the cytosol. HMR_6651, encoded by RBP2.
- 11-cis-retinal + H+ + NADH <-> 11-cis-retinol + NAD+ in the cytosol. HMR_6638 (EC 1.1.1.105), encoded by LOC713738 or DHRS4L1 or DHRS4 or RBP3 or RDH5 or RLBP1 or SDR16C5 or HSD17B6 or RDH16.
- 11-cis-retinol + PC-LD pool -> 1-lysolecithin pool + retinyl-ester in the cytosol. HMR_6639 (EC 2.3.1.135, 2.3.1.75), encoded by DGAT2 or DGAT1 or AWAT2 or RBP2 or LRAT or AWAT1.
- H2O + retinyl-ester -> H+ + retinol + fatty acid pool in the cytosol. HMR_6636 (EC 3.1.1.1, 3.1.1.3), encoded by PNLIP or CEL or AADAC or PNLIPRP1 or LOC699486 or LIPC or DAGLB or RBP4 or PNPLA3 or LIPE or PNPLA4 or LIPG or ENSMMUG00000022825 or LIPF or PNLIPRP2 or DAGLA or CES5A or PNLIPRP3 or PNPLA2.
- NADP+ + retinol -> H+ + NADPH + retinal in the cytosol. HMR_6630 (EC 1.1.1.300), encoded by RDH10 or DHRS3 or RDH8 or DHRS9 or RDH11 or RDH12.
- 13-cis-retinal <-> retinal in the cytosol. HMR 6672, no gene assigned. PMID 9647871.
- APE + H+ + H2O <-> PE-LD pool + retinal in the cytosol. HMR_6690, no gene assigned.
- A2PE-H2 + H2O <-> APE + H+ + retinal in the cytosol. HMR_6691, no gene assigned.
- 9-cis-retinal <-> retinal in the cytosol. HMR_8702, no gene assigned.
- NAD+ + retinol -> H+ + NADH + retinal in the cytosol. HMR_6631 (EC 1.1.1.1, 1.1.1.105), encoded by ADHFE1 or ADH5 or ADH4 or RDH5 or SDR16C5 or ADH6 or ENSMMUG00000018738 or ADH1A1 or HSD17B6.
- NADPH + O2 + retinol -> 4-oxoretinol + H+ + H2O + NADP+ in the cytosol. HMR_6634 (EC 1.14.-.-), encoded by CYP26A1.
- PC-LD pool + retinol -> 1-lysolecithin pool + retinyl-ester in the cytosol. HMR_6635 (EC 2.3.1.135, 2.3.1.75), encoded by DGAT2 or DGAT1 or AWAT2 or RBP2 or LRAT or AWAT1.
- H2O + retinyl-ester -> 11-cis-retinol + H+ + fatty acid pool in the cytosol. HMR_6637 (EC 3.1.1.64), encoded by RPE65.
- 11-cis-retinol + palmitoyl-CoA <-> 11-cis-retinyl-palmitate + CoA in the cytosol. HMR_6671 (EC 2.3.1.75, 2.3.1.76, 2.3.1.135), encoded by DGAT2 or DGAT1 or AWAT2 or LRAT or AWAT1.
- 11-cis-retinal + H+ + NADPH <-> 11-cis-retinol + NADP+ in the cytosol. HMR_8709 (EC 1.1.1.105), encoded by LOC713738 or DHRS4L1 or DHRS4 or RBP3 or RDH5 or RLBP1 or SDR16C5 or HSD17B6 or RDH16.
- 11-cis-retinol <-> retinol in the cytosol. HMR_8711, no gene assigned.
- retinol -> anhydroretinol + H2O in the cytosol. HMR_6640 (EC 4.2.1.-), encoded by ENSMMUG00000017171. PMID 9581846.
- H+ + NADPH + O2 + retinol -> 4-hydroxyvitamin A1 + H2O + NADP+ in the cytosol. HMR_6641 (EC 1.14.-.-), encoded by CYP26B1. PMID 9581846.
- retinol -> 9-cis-retinol in the cytosol. HMR_6643, encoded by RBP2.
- retinol -> 13-cis-retinol in the cytosol. HMR_6645, encoded by RBP2.
- 13-cis-retinal + H+ + NADH <-> 13-cis-retinol + NAD+ in the cytosol. HMR_8710 (EC 1.1.1.315), encoded by RDH5.
- 9-cis-retinoate + NADPH + O2 -> 4-oxo-9-cis-retinoate + H+ + H2O + NADP+ in the cytosol. HMR_6664 (EC 1.14.-.-), encoded by CYP26B1. PMID 12091498, 10823918.
- 4-oxo-9-cis-retinoate + UDP-glucuronate <-> 4-oxo-9-cis-retinoyl-beta-glucuronide + UDP in the cytosol. HMR_6668 (EC 2.4.1.17), encoded by UGT2B4 or LOC720405 or ENSMMUG00000012355 or LOC709234 or UGT1A1 or UGT2A3 or ENSMMUG00000055113. PMID 8295481.
- 4-oxo-9-cis-retinoate + H+ + NADPH <-> 9-cis-4-oxo-13,14-dihydro-retinoate + NADP+ in the cytosol. HMR_6670 (EC 1.1.1.-), encoded by ADH5 or HSD17B8 or RDH10 or HSD11B2 or CTBP1 or WWOX or SDR42E2 or ENSMMUG00000013098 or SDR16C5 or RDH12 or CBR4 or MDH1B or HSD17B11 or BDH2 or SDR42E1 or HSD11B1L or DHRS2 or ENSMMUG00000022322 or HSD17B14 or HSD3B7 or SDR9C7 or RDH13. PMID 12117568.
- 9-cis-retinoate + UDP-glucuronate -> 9-cis-retinoyl-beta-D-glucuronide + UDP in the cytosol. HMR_6666 (EC 2.4.1.17), encoded by UGT2B4 or LOC720405 or ENSMMUG00000012355 or LOC709234 or UGT1A1 or UGT2A3 or ENSMMUG00000055113. PMID 8295481.
- 13-cis-retinal + H2O + NAD+ <-> 13-cis-retinoate + 2 H+ + NADH in the cytosol. HMR_6675 (EC 1.2.1.36), encoded by ALDH1A1 or ALDH1A2. PMID 10559215, 11007799.
- 13-cis-retinoate + UDP-glucuronate -> 13-cis-retinoyl-glucuronide + UDP in the cytosol. HMR_6679 (EC 2.4.1.17), encoded by UGT2B4 or LOC720405 or ENSMMUG00000012355 or LOC709234 or UGT1A1 or UGT2A3 or ENSMMUG00000055113. PMID 10702251.
- 13-cis-retinoate + H+ + NADPH + O2 -> 4-oxo-13-cis-retinoate + H2O + NADP+ in the cytosol. HMR_6681 (EC 1.14.-.-), encoded by CYP26B1. PMID 12091498, 10823918.
- 13-cis-retinoate + H+ + NADPH + O2 -> 5,6-epoxy-13-cis-retinoate + H2O + NADP+ in the cytosol. HMR_6683 (EC 1.14.-.-), encoded by CYP26B1. PMID 11221542.
- 5,6-epoxy-13-cis-retinoate + UDP-glucuronate -> rac-5,6-epoxy-retinoyl-beta-D-glucuronide + UDP in the cytosol. HMR_6685 (EC 2.4.1.17), encoded by UGT2B4 or LOC720405 or ENSMMUG00000012355 or LOC709234 or UGT1A1 or UGT2A3 or ENSMMUG00000055113. PMID 10702251.
- 13-cis-retinoate + H+ + NADPH + O2 -> 5,8-epoxy-13-cis-retinoate + H2O + NADP+ in the cytosol. HMR_6687 (EC 1.14.-.-), encoded by CYP26B1. PMID 11221542.
- 13-cis-retinal + H2O + NADP+ <-> 13-cis-retinoate + 2 H+ + NADPH in the cytosol. HMR_8699, no gene assigned.
- 2 13-cis-retinoate + O2 -> 2 13-cis-oxo-retinoate in the cytosol. HMR_8706, no gene assigned.
- 13-cis-retinal + H2O + NAD+ <-> 13-cis-retinoate + 2 H+ + NADH in the endoplasmic reticulum. HMR_6676 (EC 1.2.1.36), encoded by ALDH1A1 or ALDH1A2. PMID 10559215, 11007799.
- 13-cis-retinoate + UDP-glucuronate -> 13-cis-retinoyl-beta-D-glucuronide + UDP in the endoplasmic reticulum. HMR_6680 (EC 2.4.1.17), encoded by UGT2B4 or LOC720405 or ENSMMUG00000012355 or LOC709234 or UGT1A1 or UGT2A3 or ENSMMUG00000055113. PMID 10702251.
- 13-cis-retinoate + H+ + NADPH + O2 -> 4-oxo-13-cis-retinoate + H2O + NADP+ in the endoplasmic reticulum. HMR_6682 (EC 1.14.-.-), encoded by CYP26B1. PMID 12091498, 10823918.
- 13-cis-retinoate + H+ + NADPH + O2 -> 5,6-epoxy-13-cis-retinoate + H2O + NADP+ in the endoplasmic reticulum. HMR_6684 (EC 1.14.-.-), encoded by CYP26B1. PMID 11221542.
- 5,6-epoxy-13-cis-retinoate + UDP-glucuronate -> rac-5,6-epoxy-retinoyl-beta-D-glucuronide + UDP in the endoplasmic reticulum. HMR_6686 (EC 2.4.1.17), encoded by UGT2B4 or LOC720405 or ENSMMUG00000012355 or LOC709234 or UGT1A1 or UGT2A3 or ENSMMUG00000055113. PMID 10702251.
- 13-cis-retinoate + UDP-glucuronate -> 13-cis-retinoyl-glucuronide + UDP in the endoplasmic reticulum. HMR_8717 (EC 2.4.1.17), encoded by UGT1A1.
- 13-cis-retinal + H+ + NADPH + O2 -> 4-OH-13-cis-retinal + H2O + NADP+ in the cytosol. HMR_6677 (EC 1.14.-.-), encoded by CYP26A1. PMID 9647871.
- 13-cis-retinal + H+ + NADPH + O2 -> 4-OH-13-cis-retinal + H2O + NADP+ in the endoplasmic reticulum. HMR_6678 (EC 1.14.-.-), encoded by CYP26A1. PMID 9647871.
- A2PE-H2 + FAD <-> A2PE + FADH2 in the cytosol. HMR_6692, no gene assigned.
- A2PE + H2O <-> H+ + N-retinylidene-N-retinylethanolamine + phosphatidate-LD-PE pool in the cytosol. HMR_6693, no gene assigned.
- N-retinylidene-N-retinylethanolamine <-> iso-A2E(13-cis) in the cytosol. HMR_6694, no gene assigned. PMID 10852960, 11756445.
- N-retinylidene-N-retinylethanolamine <-> iso-A2E(11-cis) in the cytosol. HMR_6695, no gene assigned. PMID 11756445, 10852960.
- N-retinylidene-N-retinylethanolamine <-> iso-A2E(9-cis) in the cytosol. HMR_6697, no gene assigned. PMID 10852960, 11756445.
- N-retinylidene-N-retinylethanolamine <-> iso-A2E(9,13-di-cis) in the cytosol. HMR_6699, no gene assigned. PMID 11756445, 10852960.
- beta-carotene + O2 -> 2 retinal in the cytosol. HMR_8697 (EC 3.1.6.14), encoded by BCO1.

Subsystem: Retinol metabolism